One subsystem of EMBL GEMs Microbacterium esteraromaticum B Mb 05 01, a genome-scale metabolic model of Microbacterium esteraromaticum B Mb 05 01: 108 reactions and 38 genes.
The model file names no subsystems; reactions are grouped by the subsystem or pathway that their identifiers have in BiGG, VMH, KEGG or MetaCyc, so a group may be only a fragment of its pathway.

reaction | equation | compartment | EC | gene rule | PMID
3-oxoacyl-[acyl-carrier-protein] reductase (n-C4:0) | Acetoacetyl-ACP + H+ + NADPH <-> (3R)-3-Hydroxyacyl-[acyl-carrier protein] + NADP+ | cytosol | 1.1.1.100 | WP_087129631.1 or WP_087130496.1 or WP_087130916.1 or WP_087132234.1 | -
3-hydroxyacyl-[acyl-carrier-protein] dehydratase (n-C4:0) | (3R)-3-Hydroxyacyl-[acyl-carrier protein] -> But-2-enoyl-[acyl-carrier protein] + H2O | cytosol | 4.2.1.58 | - | -
Enoyl-[acyl-carrier-protein] reductase (NADH) (n-C4:0) | But-2-enoyl-[acyl-carrier protein] + H+ + NADH -> Butyryl-ACP (n-C4:0ACP) + NAD+ | cytosol | 2.3.1.- | - | -
3-oxoacyl-[acyl-carrier-protein] synthase (n-C6:0) | Butyryl-ACP (n-C4:0ACP) + H+ + Malonyl-[acyl-carrier protein] -> 3-Oxohexanoyl-[acyl-carrier protein] + Acyl carrier protein + CO2 | cytosol | 2.3.1.86 | WP_087130212.1 | -
3-oxoacyl-[acyl-carrier-protein] reductase (n-C6:0) | 3-Oxohexanoyl-[acyl-carrier protein] + H+ + NADPH <-> (R)-3-Hydroxyhexanoyl-[acyl-carrier protein] + NADP+ | cytosol | 2.3.1.86 | WP_087129631.1 or WP_087130496.1 or WP_087130916.1 or WP_087132234.1 | -
3-hydroxyacyl-[acyl-carrier-protein] dehydratase (n-C6:0) | (R)-3-Hydroxyhexanoyl-[acyl-carrier protein] -> H2O + Trans-Hex-2-enoyl-[acyl-carrier protein] | cytosol | 4.2.1.59 | - | -
Enoyl-[acyl-carrier-protein] reductase (NADPH) (n-C6:0) | H+ + NADPH + Trans-Hex-2-enoyl-[acyl-carrier protein] -> Hexanoyl-ACP (n-C6:0ACP) + NADP+ | cytosol | 2.3.1.86 | - | -
3-oxoacyl-[acyl-carrier-protein] synthase (n-C8:0) | H+ + Hexanoyl-ACP (n-C6:0ACP) + Malonyl-[acyl-carrier protein] -> 3-Oxooctanoyl-[acyl-carrier protein] + Acyl carrier protein + CO2 | cytosol | 2.3.1.86 | WP_087130212.1 | -
3-oxoacyl-[acyl-carrier-protein] reductase (n-C8:0) | 3-Oxooctanoyl-[acyl-carrier protein] + H+ + NADPH <-> (R)-3-Hydroxyoctanoyl-[acyl-carrier protein] + NADP+ | cytosol | 2.3.1.86 | WP_087129631.1 or WP_087130496.1 or WP_087130916.1 or WP_087132234.1 | -
Acyl-[acyl-carrier-protein] synthetase (n-C14:0) | Acyl carrier protein + ATP + Tetradecanoate (n-C14:0) -> AMP + Myristoyl-ACP (n-C14:0ACP) + Diphosphate | cytosol | 6.2.1.20 | - | -
3-oxoacyl-[acyl-carrier-protein] synthase (n-C16:0) | H+ + Malonyl-[acyl-carrier protein] + Myristoyl-ACP (n-C14:0ACP) -> 3-Oxohexadecanoyl-[acyl-carrier protein] + Acyl carrier protein + CO2 | cytosol | 2.3.1.86 | WP_087130212.1 | -
3-oxoacyl-[acyl-carrier-protein] reductase (n-C16:0) | 3-Oxohexadecanoyl-[acyl-carrier protein] + H+ + NADPH <-> R-3-hydroxypalmitoyl-[acyl-carrier protein] + NADP+ | cytosol | 2.3.1.86 | WP_087129631.1 or WP_087130496.1 or WP_087130916.1 or WP_087132234.1 | -
3-hydroxyacyl-[acyl-carrier-protein] dehydratase (n-C16:0) | R-3-hydroxypalmitoyl-[acyl-carrier protein] -> H2O + Trans-Hexadec-2-enoyl-[acyl-carrier protein] | cytosol | 4.2.1.59 | - | -
Enoyl-[acyl-carrier-protein] reductase (NADPH) (n-C16:0) | H+ + NADPH + Trans-Hexadec-2-enoyl-[acyl-carrier protein] -> NADP+ + Palmitoyl-ACP (n-C16:0ACP) | cytosol | 1.3.1.10 | - | -
3-oxoacyl-[acyl-carrier-protein] synthase (n-C18:0) | H+ + Malonyl-[acyl-carrier protein] + Palmitoyl-ACP (n-C16:0ACP) -> 3-Oxooctadecanoyl-[acyl-carrier protein] + Acyl carrier protein + CO2 | cytosol | 2.3.1.41 | WP_087130212.1 | -
3-oxoacyl-[acyl-carrier-protein] reductase (n-C18:0) | 3-Oxooctadecanoyl-[acyl-carrier protein] + H+ + NADPH <-> (R)-3-Hydroxyoctadecanoyl-[acyl-carrier protein] + NADP+ | cytosol | 1.1.1.100 | WP_087129631.1 or WP_087130496.1 or WP_087130916.1 or WP_087132234.1 | -
3-hydroxyacyl-[acyl-carrier-protein] dehydratase (n-C18:0) | (R)-3-Hydroxyoctadecanoyl-[acyl-carrier protein] -> H2O + Trans-octadec-2-enoyl-[acyl-carrier protein] | cytosol | 4.2.1.61 | - | -
Enoyl-[acyl-carrier-protein] reductase (NADPH) (n-C18:0) | H+ + NADPH + Trans-octadec-2-enoyl-[acyl-carrier protein] -> NADP+ + Octadecanoyl-ACP (n-C18:0ACP) | cytosol | 1.3.1.10 | - | -
Acyl-[acyl-carrier-protein] synthetase  (n-C14:1) | Acyl carrier protein + ATP + Tetradecenoate (n-C14:1) -> AMP + Diphosphate + Cis-tetradec-7-enoyl-[acyl-carrier protein] (n-C14:1) | cytosol | 6.2.1.20 | - | -
3-oxoacyl-[acyl-carrier-protein] synthase (n-C16:1) | H+ + Malonyl-[acyl-carrier protein] + Cis-tetradec-7-enoyl-[acyl-carrier protein] (n-C14:1) -> 3-oxo-cis-palm-9-eoyl-[acyl-carrier protein] + Acyl carrier protein + CO2 | cytosol | 2.3.1.41 | WP_087130212.1 | -
3-oxoacyl-[acyl-carrier-protein] reductase (n-C16:1) | 3-oxo-cis-palm-9-eoyl-[acyl-carrier protein] + H+ + NADPH -> (R)-3-hydroxy-cis-palm-9-eoyl-[acyl-carrier protein] + NADP+ | cytosol | 1.1.1.100 | WP_087129631.1 or WP_087130496.1 or WP_087130916.1 or WP_087132234.1 | -
3-hydroxyacyl-[acyl-carrier-protein] dehydratase (n-C16:1) | (R)-3-hydroxy-cis-palm-9-eoyl-[acyl-carrier protein] -> H2O + Trans-3-cis-9-palmitoleoyl-[acyl-carrier protein] | cytosol | 4.2.1.61 | - | -
Enoyl-[acyl-carrier-protein] reductase (NADH) (n-C16:1) | H+ + NADH + Trans-3-cis-9-palmitoleoyl-[acyl-carrier protein] -> Cis-hexadec-9-enoyl-[acyl-carrier protein] (n-C16:1) + NAD+ | cytosol | 1.3.1.9 | - | -
3-oxoacyl-[acyl-carrier-protein] synthase (n-C18:1) | H+ + Cis-hexadec-9-enoyl-[acyl-carrier protein] (n-C16:1) + Malonyl-[acyl-carrier protein] -> 3-oxo-cis-vacc-11-enoyl-[acyl-carrier protein] + Acyl carrier protein + CO2 | cytosol | 2.3.1.179 | WP_087130212.1 | -
3-oxoacyl-[acyl-carrier-protein] reductase (n-C18:1) | 3-oxo-cis-vacc-11-enoyl-[acyl-carrier protein] + H+ + NADPH -> (R)-3-hydroxy-cis-vacc-11-enoyl-[acyl-carrier protein] + NADP+ | cytosol | 1.1.1.100 | WP_087129631.1 or WP_087130496.1 or WP_087130916.1 or WP_087132234.1 | -
3-hydroxyacyl-[acyl-carrier-protein] dehydratase (n-C18:1) | (R)-3-hydroxy-cis-vacc-11-enoyl-[acyl-carrier protein] -> H2O + Trans-3-cis-11-vacceoyl-[acyl-carrier protein] | cytosol | 4.2.1.61 | - | -
Enoyl-[acyl-carrier-protein] reductase (NADPH) (n-C18:1) | H+ + NADPH + Trans-3-cis-11-vacceoyl-[acyl-carrier protein] -> NADP+ + Cis-octadec-11-enoyl-[acyl-carrier protein] (n-C18:1) | cytosol | 1.3.1.10 | - | -
Acyl-[acyl-carrier-protein] synthetase  (n-C16:0) | Acyl carrier protein + ATP + Hexadecanoate (n-C16:0) -> AMP + Palmitoyl-ACP (n-C16:0ACP) + Diphosphate | cytosol | 6.2.1.20 | - | -
Acyl-[acyl-carrier-protein] synthetase  (n-C16:1) | Acyl carrier protein + ATP + Hexadecenoate (n-C16:1) -> AMP + Cis-hexadec-9-enoyl-[acyl-carrier protein] (n-C16:1) + Diphosphate | cytosol | - | - | -
Acyl-[acyl-carrier-protein] synthetase  (n-C18:0) | Acyl carrier protein + ATP + Octadecanoate (n-C18:0) -> AMP + Octadecanoyl-ACP (n-C18:0ACP) + Diphosphate | cytosol | 6.2.1.20 | - | -
Acyl-[acyl-carrier-protein] synthetase  (n-C12:0) | Acyl carrier protein + ATP + Dodecanoate (n-C12:0) -> AMP + Dodecanoyl-ACP (n-C12:0ACP) + Diphosphate | cytosol | 6.2.1. | - | -
3-oxoacyl-[acyl-carrier-protein] synthase (n-C14:0) | Dodecanoyl-ACP (n-C12:0ACP) + H+ + Malonyl-[acyl-carrier protein] -> 3-Oxotetradecanoyl-[acyl-carrier protein] + Acyl carrier protein + CO2 | cytosol | 2.3.1.86 | WP_087130212.1 | -
3-oxoacyl-[acyl-carrier-protein] reductase (n-C14:0) | 3-Oxotetradecanoyl-[acyl-carrier protein] + H+ + NADPH <-> (R)-3-Hydroxytetradecanoyl-[acyl-carrier protein] + NADP+ | cytosol | 2.3.1.86 | WP_087129631.1 or WP_087130496.1 or WP_087130916.1 or WP_087132234.1 | -
Acyl-[acyl-carrier-protein] synthetase  (n-C10:0) | Acyl carrier protein + ATP + Decanoate (n-C10:0) -> AMP + Decanoyl-ACP (n-C10:0ACP) + Diphosphate | cytosol | 6.2.1.20 | - | -
3-oxoacyl-[acyl-carrier-protein] synthase (n-C12:0) | Decanoyl-ACP (n-C10:0ACP) + H+ + Malonyl-[acyl-carrier protein] -> 3-Oxododecanoyl-[acyl-carrier protein] + Acyl carrier protein + CO2 | cytosol | 2.3.1.86 | WP_087130212.1 | -
3-oxoacyl-[acyl-carrier-protein] reductase (n-C12:0) | 3-Oxododecanoyl-[acyl-carrier protein] + H+ + NADPH <-> (R)-3-Hydroxydodecanoyl-[acyl-carrier protein] + NADP+ | cytosol | 2.3.1.86 | WP_087129631.1 or WP_087130496.1 or WP_087130916.1 or WP_087132234.1 | -
Acyl-[acyl-carrier-protein] synthetase  (n-C8:0) | Acyl carrier protein + ATP + Octanoate (n-C8:0) -> AMP + Octanoyl-ACP (n-C8:0ACP) + Diphosphate | cytosol | 6.2.1. | - | -
3-oxoacyl-[acyl-carrier-protein] synthase (n-C10:0) | H+ + Malonyl-[acyl-carrier protein] + Octanoyl-ACP (n-C8:0ACP) -> 3-Oxodecanoyl-[acyl-carrier protein] + Acyl carrier protein + CO2 | cytosol | 2.3.1.86 | WP_087130212.1 | -
3-oxoacyl-[acyl-carrier-protein] reductase (n-C10:0) | 3-Oxodecanoyl-[acyl-carrier protein] + H+ + NADPH <-> (R)-3-Hydroxydecanoyl-[acyl-carrier protein] + NADP+ | cytosol | 2.3.1.86 | WP_087129631.1 or WP_087130496.1 or WP_087130916.1 or WP_087132234.1 | -
3-hydroxyacyl-[acyl-carrier-protein] dehydratase (n-C10:0) | (R)-3-Hydroxydecanoyl-[acyl-carrier protein] -> H2O + Trans-Dec-2-enoyl-[acyl-carrier protein] | cytosol | 4.2.1.59 | - | -
Trans-2-decenoyl-ACP isomerase | Trans-Dec-2-enoyl-[acyl-carrier protein] <-> Cis-dec-3-enoyl-[acyl-carrier protein] (n-C10:1) | cytosol | - | - | -
3-oxoacyl-[acyl-carrier-protein] synthase (n-C12:1) | Cis-dec-3-enoyl-[acyl-carrier protein] (n-C10:1) + H+ + Malonyl-[acyl-carrier protein] -> 3-oxo-cis-dodec-5-enoyl-[acyl-carrier protein] + Acyl carrier protein + CO2 | cytosol | 2.3.1.41 | WP_087130212.1 | -
3-oxoacyl-[acyl-carrier-protein] reductase (n-C12:1) | 3-oxo-cis-dodec-5-enoyl-[acyl-carrier protein] + H+ + NADPH -> (R)-3-hydroxy-cis-dodec-5-enoyl-[acyl-carrier protein] + NADP+ | cytosol | 1.1.1.100 | WP_087129631.1 or WP_087130496.1 or WP_087130916.1 or WP_087132234.1 | -
3-hydroxyacyl-[acyl-carrier-protein] dehydratase (n-C12:1) | (R)-3-hydroxy-cis-dodec-5-enoyl-[acyl-carrier protein] -> H2O + Trans-3-cis-5-dodecenoyl-[acyl-carrier protein] | cytosol | 4.2.1.61 | - | -
Enoyl-[acyl-carrier-protein] reductase (NADPH) (n-C12:1) | H+ + NADPH + Trans-3-cis-5-dodecenoyl-[acyl-carrier protein] -> Cis-dodec-5-enoyl-[acyl-carrier protein] (n-C12:1) + NADP+ | cytosol | 1.3.1.10 | - | -
3-oxoacyl-[acyl-carrier-protein] synthase (n-C14:1) | Cis-dodec-5-enoyl-[acyl-carrier protein] (n-C12:1) + H+ + Malonyl-[acyl-carrier protein] -> 3-oxo-cis-myristol-7-eoyl-[acyl-carrier protein] + Acyl carrier protein + CO2 | cytosol | 2.3.1.41 | WP_087130212.1 | -
3-oxoacyl-[acyl-carrier-protein] reductase (n-C14:1) | 3-oxo-cis-myristol-7-eoyl-[acyl-carrier protein] + H+ + NADPH -> (R)-3-hydroxy-cis-myristol-7-eoyl-[acyl-carrier protein] + NADP+ | cytosol | 1.1.1.100 | WP_087129631.1 or WP_087130496.1 or WP_087130916.1 or WP_087132234.1 | -
3-hydroxyacyl-[acyl-carrier-protein] dehydratase (n-C14:1) | (R)-3-hydroxy-cis-myristol-7-eoyl-[acyl-carrier protein] -> H2O + Trans-3-cis-7-myristoleoyl-[acyl-carrier protein] | cytosol | 4.2.1.61 | - | -
Enoyl-[acyl-carrier-protein] reductase (NADPH) (n-C14:1) | H+ + NADPH + Trans-3-cis-7-myristoleoyl-[acyl-carrier protein] -> NADP+ + Cis-tetradec-7-enoyl-[acyl-carrier protein] (n-C14:1) | cytosol | 1.3.1.10 | - | -
Enoyl-[acyl-carrier-protein] reductase (NADPH) (n-C4:0) | But-2-enoyl-[acyl-carrier protein] + H+ + NADPH -> Butyryl-ACP (n-C4:0ACP) + NADP+ | cytosol | 2.3.1.86 | - | -
D-alanine-D-alanine ligase (reversible) | 2 D-Alanine + ATP <-> ADP + D-Alanyl-D-alanine + H+ + Phosphate | cytosol | 6.3.2.4 | WP_087129742.1 | -
UDP-N-acetylmuramoyl-L-alanyl-D-glutamyl-meso-2,6-diaminopimeloyl-D-alanyl-D-alanine synthetase | D-Alanyl-D-alanine + ATP + UDP-N-acetylmuramoyl-L-alanyl-D-gamma-glutamyl-meso-2,6-diaminopimelate -> ADP + H+ + Phosphate + UDP-N-acetylmuramoyl-L-alanyl-D-glutamyl-meso-2,6-diaminopimeloyl-D-alanyl-D-alanine | cytosol | 6.3.2.10 | WP_087129853.1 | -
Phospho-N-acetylmuramoyl-pentapeptide-transferase (meso-2,6-diaminopimelate) | Undecaprenyl phosphate + UDP-N-acetylmuramoyl-L-alanyl-D-glutamyl-meso-2,6-diaminopimeloyl-D-alanyl-D-alanine -> Undecaprenyl-diphospho-N-acetylmuramoyl-L-alanyl-D-glutamyl-meso-2,6-diaminopimeloyl-D-alanyl-D-alanine + UMP | cytosol | 2.7.8.13 | WP_087129852.1 | -
UDP-N-acetylglucosamine-N-acetylmuramyl-(pentapeptide)pyrophosphoryl-undecaprenol N-acetylglucosamine transferase | UDP-N-acetyl-D-glucosamine + Undecaprenyl-diphospho-N-acetylmuramoyl-L-alanyl-D-glutamyl-meso-2,6-diaminopimeloyl-D-alanyl-D-alanine -> H+ + Undecaprenyl-diphospho-N-acetylmuramoyl-(N-acetylglucosamine)-L-ala-D-glu-meso-2,6-diaminopimeloyl-D-ala-D-ala + UDP | cytosol | 2.4.1.227 | WP_087013715.1 or WP_087129849.1 | -
Fatty-acid-CoA ligase (decanoate transport via vectoral Co-A coupling) | ATP [cytosol] + CoA [cytosol] + Decanoate (n-C10:0) [periplasm] + H+ [periplasm] -> AMP [cytosol] + Decanoyl-CoA (n-C10:0CoA) [cytosol] + H+ [cytosol] + Diphosphate [cytosol] | several | - | WP_087129758.1 | -
Fatty-acid-CoA thioesterase (decanoate) | Decanoyl-CoA (n-C10:0CoA) + H2O -> CoA + Decanoate (n-C10:0) + H+ | cytosol | 3.1.2.2 | WP_087130227.1 | -
Fatty-acid-CoA ligase (dodecanoate transport via vectoral Co-A coupling) | ATP [cytosol] + CoA [cytosol] + Dodecanoate (n-C12:0) [periplasm] + H+ [periplasm] -> AMP [cytosol] + Dodecanoyl-CoA (n-C12:0CoA) [cytosol] + H+ [cytosol] + Diphosphate [cytosol] | several | - | WP_087129758.1 | -
Fatty-acid-CoA thioesterase (dodecanoate) | Dodecanoyl-CoA (n-C12:0CoA) + H2O -> CoA + Dodecanoate (n-C12:0) + H+ | cytosol | 3.1.2.2 | WP_087130227.1 | -
Fatty-acid-CoA ligase (tetradecanoate transport via vectoral Co-A coupling) | ATP [cytosol] + CoA [cytosol] + H+ [periplasm] + Tetradecanoate (n-C14:0) [periplasm] -> AMP [cytosol] + H+ [cytosol] + Diphosphate [cytosol] + Tetradecanoyl-CoA (n-C14:0CoA) [cytosol] | several | - | WP_087129758.1 | -
Fatty-acid-CoA thioesterase (tetradecanoate) | H2O + Tetradecanoyl-CoA (n-C14:0CoA) -> CoA + H+ + Tetradecanoate (n-C14:0) | cytosol | 3.1.2.2 | WP_087130227.1 or WP_087132391.1 | -
Fatty-acid-CoA ligase (tetradecenoate transport via vectoral Co-A coupling) | ATP [cytosol] + CoA [cytosol] + H+ [periplasm] + Tetradecenoate (n-C14:1) [periplasm] -> AMP [cytosol] + H+ [cytosol] + Diphosphate [cytosol] + Tetradecenoyl-CoA (n-C14:1CoA) [cytosol] | several | - | WP_087129758.1 | -
Fatty-acid-CoA thioesterase (tetradecenoate) | H2O + Tetradecenoyl-CoA (n-C14:1CoA) -> CoA + H+ + Tetradecenoate (n-C14:1) | cytosol | - | WP_087130227.1 | -
Fatty-acid-CoA ligase (hexadecanoate transport via vectoral Co-A coupling) | ATP [cytosol] + CoA [cytosol] + H+ [periplasm] + Hexadecanoate (n-C16:0) [periplasm] -> AMP [cytosol] + H+ [cytosol] + Palmitoyl-CoA (n-C16:0CoA) [cytosol] + Diphosphate [cytosol] | several | - | WP_087129758.1 | -
Fatty-acid-CoA thioesterase (hexadecanoate) | H2O + Palmitoyl-CoA (n-C16:0CoA) -> CoA + H+ + Hexadecanoate (n-C16:0) | cytosol | 3.1.2.22 | WP_087130227.1 or WP_087132391.1 | -
Fatty-acid-CoA ligase (hexadecenoate transport via vectoral Co-A coupling) | ATP [cytosol] + CoA [cytosol] + H+ [periplasm] + Hexadecenoate (n-C16:1) [periplasm] -> AMP [cytosol] + H+ [cytosol] + Hexadecenoyl-CoA (n-C16:1CoA) [cytosol] + Diphosphate [cytosol] | several | - | WP_087129758.1 | -
Fatty-acid-CoA thioesterase (hexadecenoate) | H2O + Hexadecenoyl-CoA (n-C16:1CoA) -> CoA + H+ + Hexadecenoate (n-C16:1) | cytosol | - | WP_087130227.1 or WP_087132391.1 | -
Fatty-acid-CoA ligase (octadecanoate transport via vectoral Co-A coupling) | ATP [cytosol] + CoA [cytosol] + H+ [periplasm] + Octadecanoate (n-C18:0) [periplasm] -> AMP [cytosol] + H+ [cytosol] + Diphosphate [cytosol] + Stearoyl-CoA (n-C18:0CoA) [cytosol] | several | - | WP_087129758.1 | -
Fatty-acid-CoA thioesterase (octadecanoate) | H2O + Stearoyl-CoA (n-C18:0CoA) -> CoA + H+ + Octadecanoate (n-C18:0) | cytosol | 3.1.2.2 | WP_087130227.1 | -
Fatty-acid-CoA ligase (octadecenoate transport via vectoral Co-A coupling) | ATP [cytosol] + CoA [cytosol] + H+ [periplasm] + Octadecenoate (n-C18:1) [periplasm] -> AMP [cytosol] + H+ [cytosol] + Octadecenoyl-CoA (n-C18:1CoA) [cytosol] + Diphosphate [cytosol] | several | - | WP_087129758.1 | -
Fatty-acid-CoA thioesterase (octadecenoate) | H2O + Octadecenoyl-CoA (n-C18:1CoA) -> CoA + H+ + Octadecenoate (n-C18:1) | cytosol | - | WP_087130227.1 | -
Fatty-acid-CoA ligase (hexanoate transport via vectoral Co-A coupling) | ATP [cytosol] + CoA [cytosol] + H+ [periplasm] + Hexanoate (n-C6:0) [periplasm] -> AMP [cytosol] + H+ [cytosol] + Hexanoyl-CoA (n-C6:0CoA) [cytosol] + Diphosphate [cytosol] | several | - | WP_087129758.1 | -
Fatty-acid-CoA thioesterase (hexanoate) | H2O + Hexanoyl-CoA (n-C6:0CoA) -> CoA + H+ + Hexanoate (n-C6:0) | cytosol | - | WP_087130227.1 | -
Fatty-acid-CoA ligase (octanoate transport via vectoral Co-A coupling) | ATP [cytosol] + CoA [cytosol] + H+ [periplasm] + Octanoate (n-C8:0) [periplasm] -> AMP [cytosol] + H+ [cytosol] + Octanoyl-CoA (n-C8:0CoA) [cytosol] + Diphosphate [cytosol] | several | - | WP_087129758.1 | -
Fatty-acid-CoA thioesterase (octanoate) | H2O + Octanoyl-CoA (n-C8:0CoA) -> CoA + H+ + Octanoate (n-C8:0) | cytosol | - | WP_087130227.1 | -
Glucosamine-1-phosphate N-acetyltransferase | Acetyl-CoA + D-Glucosamine 1-phosphate -> N-Acetyl-D-glucosamine 1-phosphate + CoA + H+ | cytosol | 2.3.1.157 | WP_087131421.1 | -
UDP-N-acetylglucosamine diphosphorylase | N-Acetyl-D-glucosamine 1-phosphate + H+ + UTP -> Diphosphate + UDP-N-acetyl-D-glucosamine | cytosol | 2.7.7.23 | WP_087131421.1 | -
UDP-N-acetylglucosamine 1-carboxyvinyltransferase | Phosphoenolpyruvate + UDP-N-acetyl-D-glucosamine -> Phosphate + UDP-N-acetyl-3-O-(1-carboxyvinyl)-D-glucosamine | cytosol | 2.5.1.7 | WP_087129745.1 | -
UDP-N-acetylenolpyruvoylglucosamine reductase | H+ + NADPH + UDP-N-acetyl-3-O-(1-carboxyvinyl)-D-glucosamine -> NADP+ + UDP-N-acetylmuramate | cytosol | 1.3.1.98 | WP_087130446.1 | -
UDP-N-acetylmuramoyl-L-alanine synthetase | L-Alanine + ATP + UDP-N-acetylmuramate -> ADP + H+ + Phosphate + UDP-N-acetylmuramoyl-L-alanine | cytosol | 6.3.2.8 | WP_087129848.1 | -
UDP-N-acetylmuramoyl-L-alanyl-D-glutamate synthetase | ATP + D-Glutamate + UDP-N-acetylmuramoyl-L-alanine -> ADP + H+ + Phosphate + UDP-N-acetylmuramoyl-L-alanyl-D-glutamate | cytosol | 6.3.2.9 | WP_087129851.1 | -
UDP-N-acetylmuramoyl-L-alanyl-D-glutamyl-meso-2,6-diaminopimelate synthetase | Meso-2,6-Diaminoheptanedioate + ATP + UDP-N-acetylmuramoyl-L-alanyl-D-glutamate -> ADP + H+ + Phosphate + UDP-N-acetylmuramoyl-L-alanyl-D-gamma-glutamyl-meso-2,6-diaminopimelate | cytosol | 6.3.2.13 | WP_087130184.1 or WP_087131209.1 | -
Alpha-D-glucose cytidylyltransferase | CTP + D-Glucose 1-phosphate + H+ <-> Diphosphate + CDP-glucose | cytosol | 2.7.7.33 | - | -
CDP glucose 4 6 dehydratase | CDP-glucose -> H2O + CDP-4-dehydro-6-deoxy-D-glucose | cytosol | 4.2.1.45 | - | -
CDP 4 dehydro 6 deoxyglucose reductase | H+ + NADH + CDP-4-dehydro-6-deoxy-D-glucose -> H2O + NAD+ + CDP-4-dehydro-3-6-dideoxy-D-glucose | cytosol | - | - | -
CDP abequose synthase | H+ + NADH + CDP-4-dehydro-3-6-dideoxy-D-glucose -> NAD+ + CDP-abequose | cytosol | - | - | -
Abequosyl transferase | CDP-abequose + Undecaprenyl diphosphate galactose-rhamnose-mannose -> CDP + H+ + Undecaprenyl diphosphate galactose-rhamnose-mannose-abequose | cytosol | - | - | -
O-antigen Acetyl-Transferase | Acetyl-CoA + Undecaprenyl diphosphate galactose-rhamnose-mannose-abequose -> CoA + Undecaprenyl diphosphate galactose-rhamnose-mannose-abequose-acetyl | cytosol | - | - | -
Glucose-1-phosphate thymidylyltransferase | DTTP + D-Glucose 1-phosphate + H+ -> DTDPglucose + Diphosphate | cytosol | 2.7.7.24 | WP_087130709.1 or WP_087132298.1 | -
DTDPglucose 4,6-dehydratase | DTDPglucose -> DTDP-4-dehydro-6-deoxy-D-glucose + H2O | cytosol | 4.2.1.46 | WP_087130710.1 or WP_087132297.1 | -
DTDP-4-dehydrorhamnose 3,5-epimerase | DTDP-4-dehydro-6-deoxy-D-glucose -> DTDP-4-dehydro-6-deoxy-L-mannose | cytosol | 5.1.3.13 | - | -
DTDP-4-dehydrorhamnose reductase | DTDP-4-dehydro-6-deoxy-L-mannose + H+ + NADPH -> DTDP-L-rhamnose + NADP+ | cytosol | 1.1.1.133 | WP_087130717.1 | -
Rhamnosyl transferase | DTDP-L-rhamnose + Undecaprenyl diphosphate galactose -> DTDP + H+ + Undecaprenyl diphosphate galactose-rhamnose | cytosol | - | - | -
Mannosyl transferase | GDP-D-mannose + Undecaprenyl diphosphate galactose-rhamnose -> GDP + H+ + Undecaprenyl diphosphate galactose-rhamnose-mannose | cytosol | - | - | -
UTP-glucose-1-phosphate uridylyltransferase (irreversible) | D-Glucose 1-phosphate + H+ + UTP -> Diphosphate + UDPglucose | cytosol | 2.7.7.9 | WP_087129416.1 | -
UDPglucose 6-dehydrogenase | H2O + 2 NAD+ + UDPglucose -> 3 H+ + 2 NADH + UDP-D-glucuronate | cytosol | 1.1.1.22 | WP_087132308.1 | -
Glutamine-fructose-6-phosphate transaminase | D-Fructose 6-phosphate + L-Glutamine -> D-Glucosamine 6-phosphate + L-Glutamate | cytosol | 2.6.1.16 | WP_087129609.1 or WP_087130539.1 or WP_087132320.1 | -
Phosphoglucosamine mutase | D-Glucosamine 1-phosphate <-> D-Glucosamine 6-phosphate | cytosol | 5.4.2.10 | WP_087133043.1 | -
Glutamate racemase | D-Glutamate <-> L-Glutamate | cytosol | 5.1.1.3 | WP_087131278.1 | -
Myo-inositol 1-phosphatase | H2O + 1D-myo-Inositol 1-phosphate -> Myo-Inositol + Phosphate | cytosol | 3.1.3.25 | WP_087130969.1 or WP_087133119.1 | -
Murein polymerizing transglycosylase | 2 Undecaprenyl-diphospho-N-acetylmuramoyl-(N-acetylglucosamine)-L-ala-D-glu-meso-2,6-diaminopimeloyl-D-ala-D-ala -> 2 H+ + Two linked disacharide pentapeptide murein units (uncrosslinked, middle of chain) + 2 Undecaprenyl diphosphate | extracellular space | - | WP_087129569.1 | -
Murein crosslinking transpeptidase 1A:(A2pm->D-ala) (periplasm) | Two linked disacharide pentapeptide murein units (uncrosslinked, middle of chain) -> D-Alanine + Two disacharide linked murein units, pentapeptide crosslinked tetrapeptide (A2pm->D-ala) (middle of chain) | extracellular space | - | WP_087129569.1 | -
Murein crosslinking transpeptidase 1B:(A2pm->A2pm) (periplasm) | Two linked disacharide pentapeptide murein units (uncrosslinked, middle of chain) -> D-Alanyl-D-alanine + Two disacharide linked murein units, pentapeptide corsslinked tripeptide (A2pm->A2pm) (middle of chain) | extracellular space | - | WP_087129569.1 | -
Murein polymerizing transglycosylase 2 (three linked units) | Two linked disacharide pentapeptide murein units (uncrosslinked, middle of chain) + Undecaprenyl-diphospho-N-acetylmuramoyl-(N-acetylglucosamine)-L-ala-D-glu-meso-2,6-diaminopimeloyl-D-ala-D-ala -> H+ + Three linked disacharide pentapeptide murein units (uncrosslinked, middle of chain) + Undecaprenyl diphosphate | extracellular space | - | WP_087129569.1 | -
Murein crosslinking transpeptidase 1A:(A2pm->D-ala) (periplasm) | Three linked disacharide pentapeptide murein units (uncrosslinked, middle of chain) -> 2 D-Alanine + Three disacharide linked murein units (pentapeptide crosslinked tetrapeptide (A2pm->D-ala) tetrapeptide corsslinked tetrapeptide (A2pm->D-ala)) (middle of chain) | extracellular space | - | WP_087129569.1 | -
Undecaprenyl-diphosphatase | H2O + Undecaprenyl diphosphate -> H+ + Phosphate + Undecaprenyl phosphate | cytosol | - | WP_087130052.1 | -
Undecaprenol-phosphate galactosephosphotransferase | 2 H+ + Undecaprenyl phosphate + UDPgalactose -> UMP + Undecaprenyl diphosphate galactose | cytosol | - | - | -
GDP-mannose phyrophosphatase | GDP-D-mannose + H2O -> GMP + 2 H+ + D-Mannose 1-phosphate | cytosol | 3.6.1.21 | - | -
Mannose-1-phosphate guanylyltransferase (GDP) | GDP + H+ + D-Mannose 1-phosphate -> GDP-D-mannose + Phosphate | cytosol | 2.7.7.22 | WP_087129589.1 or WP_087131608.1 | -

Subsystem: Cell Envelope Biosynthesis